1-deoxy-D-xylulose 5-phosphate biosynthesis in Pseudomyxococcus hansupus

Class: Metabolic intermediate biosynthesis. Proteins placed by automatic annotation (unreviewed entries).

Sub-pathway: 1-deoxy-D-xylulose 5-phosphate from D-glyceraldehyde 3-phosphate and pyruvate
Step 1 of 1: 1-deoxy-D-xylulose-5-phosphate synthase (EC 2.2.1.7). Genes: dxs (A176_002255, A0A0H4WUR7)
  D-glyceraldehyde 3-phosphate + pyruvate + H(+) = 1-deoxy-D-xylulose 5-phosphate + CO2 [RHEA:12605]
